Organism: Paenibacillus albus. Proteins placed by automatic annotation (unreviewed entries).

Member: molybdopterin molybdotransferase (EC 2.10.1.1). Genes: EJC50_29660 (A0A3Q8XBN9)
  adenylyl-molybdopterin + molybdate = Mo-molybdopterin + AMP + H(+) [RHEA:35047]
Member: GTP 3',8-cyclase (EC 4.1.99.22). Genes: moaA (EJC50_11490, A0A3S9A336)
  GTP + AH2 + S-adenosyl-L-methionine = (8S)-3',8-cyclo-7,8-dihydroguanosine 5'-triphosphate + 5'-deoxyadenosine + L-methionine + A + H(+) [RHEA:49576]
Member: cyclic pyranopterin monophosphate synthase (EC 4.6.1.17). Genes: moaC (EJC50_29670, A0A3S9ACF5)
  (8S)-3',8-cyclo-7,8-dihydroguanosine 5'-triphosphate = cyclic pyranopterin phosphate + diphosphate [RHEA:49580]
Other members. Genes: EJC50_29665 (A0A3S9AC98)

Pathway: molybdopterin biosynthesis (cofactor biosynthesis) in Paenibacillus albus.
